Pathway: Phenylalanine metabolism - Nocardia vulneris
KEGG pathway nvu00360
Organism: Nocardia vulneris (Prokaryotes > Bacteria > Actinomycetota > Nocardia)
The steps and any description are KEGG's general ones. This genome's genes are matched to them by orthology.
Only part of this genome's gene assignments is listed here.
Class: Metabolism > Amino acid metabolism

[Reactions]
  4-Hydroxy-2-oxopentanoate => Acetaldehyde. Acetaldehyde + Pyruvate <=> 4-Hydroxy-2-oxopentanoate (R00750, EC 4.1.3.39). Catalysed by 4-hydroxy 2-oxovalerate aldolase: dmpG (V7968_10045).
  5-Carboxy-2-pentenoyl-CoA => (3S)-3-Hydroxyadipyl-CoA. 5-Carboxy-2-pentenoyl-CoA + H2O <=> (3S)-3-Hydroxyadipyl-CoA (R06942, EC 4.2.1.17). Catalysed by enoyl-CoA hydratase: V7968_37235.
  Phenylpyruvate <=> L-Phenylalanine. L-Phenylalanine + 2-Oxoglutarate <=> Phenylpyruvate + L-Glutamate (R00694, EC 2.6.1.1). Catalysed by aspartate aminotransferase: V7968_31560.
  2-Phenylacetamide => Phenylacetic acid. 2-Phenylacetamide + H2O <=> Phenylacetic acid + Ammonia (R02540, EC 3.5.1.4). Catalysed by amidase: V7968_28280, V7968_30690.
  L-Phenylalanine => 2-Phenylacetamide. L-Phenylalanine + Oxygen <=> 2-Phenylacetamide + CO2 (R00698, EC 1.11.1.21). Catalysed by catalase-peroxidase: katG (V7968_22285), katG (V7968_26305).
